Arginine biosynthesis in Beijerinckia indica sub indica ATCC 9039

Genome GCF_000019845.1 (Alphaproteobacteria); 9 of 12 orthologous groups present.

- ArgJ, Glutamate N-acetyltransferase (ornithine transacetylase) (COG1364; EC 2.3.1.1;EC 2.3.1.35): BIND_RS18605 (WP_012386559.1, 413 aa)
  L-glutamate + acetyl-CoA = N-acetyl-L-glutamate + CoA + H(+); N(2)-acetyl-L-ornithine + L-glutamate = N-acetyl-L-glutamate + L-ornithine
- ArgB, N-acetylglutamate kinase (COG0548; EC 2.7.2.8): BIND_RS16900 (WP_041778980.1, 284 aa)
  N-acetyl-L-glutamate + ATP = N-acetyl-L-glutamyl 5-phosphate + ADP
- ArgC, N-acetyl-gamma-glutamylphosphate reductase (COG0002; EC 1.2.1.38): BIND_RS07005 (WP_012384377.1, 308 aa)
  N-acetyl-L-glutamate 5-semialdehyde + phosphate + NADP(+) = N-acetyl-L-glutamyl 5-phosphate + NADPH + H(+)
- ArgD, Acetylornithine aminotransferase (COG4992; EC 2.6.1.11;EC 2.6.1.17): BIND_RS00595 (WP_012383133.1, 421 aa), BIND_RS00765 (WP_012383166.1, 405 aa), BIND_RS13140 (WP_012385547.1, 451 aa), BIND_RS14190 (WP_012385734.1, 412 aa), BIND_RS16295 (WP_012386123.1, 477 aa)
  N(2)-acetyl-L-ornithine + 2-oxoglutarate = N-acetyl-L-glutamate 5-semialdehyde + L-glutamate; N-succinyl-(2S,6S)-2,6-diaminopimelate + 2-oxoglutarate = (S)-2-succinylamino-6-oxoheptanedioate + L-glutamate
- ArgE, Acetylornithine deacetylase (COG0624; EC 3.5.1.16): BIND_RS05275 (WP_012384040.1, 392 aa), BIND_RS08390 (WP_012384643.1, 461 aa), BIND_RS16930 (WP_012386243.1, 383 aa)
  N(2)-acetyl-L-ornithine + H2O = L-ornithine + acetate
- CarA, Carbamoylphosphate synthase small subunit (COG0505; EC 6.3.5.5): BIND_RS17955 (WP_050764220.1, 406 aa)
  hydrogencarbonate + L-glutamine + 2 ATP + H2O = carbamoyl phosphate + L-glutamate + 2 ADP + phosphate + 2 H(+)
- CarB, Carbamoylphosphate synthase large subunit (COG0458; EC 6.3.5.5): BIND_RS04420 (WP_012383876.1, 1107 aa)
  hydrogencarbonate + L-glutamine + 2 ATP + H2O = carbamoyl phosphate + L-glutamate + 2 ADP + phosphate + 2 H(+)
- ArgF, Ornithine carbamoyltransferase (COG0078; EC 2.1.3.3): BIND_RS00770 (WP_012383167.1, 319 aa)
  carbamoyl phosphate + L-ornithine = L-citrulline + phosphate + H(+)
- ArgG, Argininosuccinate synthase (COG0137; EC 6.3.4.5): BIND_RS06460 (WP_041778536.1, 411 aa)
  L-citrulline + L-aspartate + ATP = 2-(N(omega)-L-arginino)succinate + AMP + diphosphate + H(+)
Not found in this genome: ArgA (COG1246), ArgD (COG0160), ArgH (COG0165)
